EMBL GEMs Ramlibacter tataouinensis 5 10: Murein Recycling
Organism: Ramlibacter tataouinensis 5 10
30 reactions and 26 genes.
The model file names no subsystems; reactions are grouped by the subsystem or pathway that their identifiers have in BiGG, VMH, KEGG or MetaCyc, so a group may be only a fragment of its pathway.

- H2O + Two disacharide linked murein units, pentapeptide crosslinked tetrapeptide (A2pm->D-ala) (middle of chain) => Two linked disacharide pentapeptide and tetrapeptide murein units (uncrosslinked, middle of chain) in the periplasm. Murein D,D-endopeptidase (murein5px4p) (periplasm), encoded by WP_061494980.1 or WP_061498470.1.
- H2O + Three disacharide linked murein units (tetrapeptide crosslinked tetrapeptide (A2pm->D-ala) & tetrapeptide corsslinked tetrapeptide (A2pm->D-ala)) (middle of chain) => Three disacharide linked murein units (tetrapeptide crosslinked tetrapeptide (A2pm->D-ala), one uncrosslinked tetrapaptide) (middle of chain) in the periplasm. Murein D,D-endopeptidase (murein4px4px4p) (periplasm), encoded by WP_061494980.1 or WP_061498470.1.
- Three disacharide linked murein units (tetrapeptide crosslinked tetrapeptide (A2pm->D-ala), one uncrosslinked tetrapaptide) (middle of chain) => N-Acetyl-D-glucosamine(anhydrous)N-Acetylmuramyl-tetrapeptide + Two disacharide linked murein units, tetrapeptide corsslinked tetrapeptide (A2pm->D-ala) (middle of chain) in the periplasm. Murein lytic transglycosylase (murein4px4p4p) (periplasm), encoded by WP_061495046.1 or WP_061495681.1 or WP_061495739.1 or WP_061500268.1 or WP_082792977.1 or WP_082793498.1.
- N-Acetyl-D-glucosamine(anhydrous)N-Acetylmuramyl-tetrapeptide + H2O => L-alanine-D-glutamate-meso-2,6-diaminoheptanedioate-D-alanine + N-Acetyl-D-glucosamine(anhydrous)N-Acetylmuramic acid in the periplasm. N-Acetyl-D-glucosamine(anhydrous)N-Acetylmuramyl-tetrapeptide amidase (periplasm), encoded by WP_061495803.1.
- ATP [cytosol] + H2O [cytosol] + L-alanine-D-glutamate-meso-2,6-diaminoheptanedioate-D-alanine [periplasm] => L-alanine-D-glutamate-meso-2,6-diaminoheptanedioate-D-alanine [cytosol] + ADP [cytosol] + H+ [cytosol] + Phosphate [cytosol]. Tetrapeptide (LalaDgluMdapDala) transport via ABC system (periplasm), encoded by WP_061501197.1 and WP_061501200.1 and WP_061501202.1 and WP_061503861.1 and WP_082793273.1.
- L-alanine-D-glutamate-meso-2,6-diaminoheptanedioate-D-alanine + H2O => L-alanine-D-glutamate-meso-2,6-diaminoheptanedioate + D-Alanine in the cytosol. Tetrapeptide L,D-carboxypeptidase, encoded by WP_082793439.1.
- L-alanine-D-glutamate-meso-2,6-diaminoheptanedioate + ATP + UDP-N-acetylmuramate => ADP + H+ + Phosphate + UDP-N-acetylmuramoyl-L-alanyl-D-gamma-glutamyl-meso-2,6-diaminopimelate in the cytosol. UDP-N-acetylmuramate:L-alanyl-gamma-D-glutamyl-meso-diaminopimelate ligase, encoded by WP_061496459.1.
- L-alanine-D-glutamate-meso-2,6-diaminoheptanedioate-D-alanine + ATP + UDP-N-acetylmuramate => ADP + H+ + Phosphate + UDP-N-acetylmuramoyl-L-alanyl-D-gamma-glutamyl-meso-2,6-diaminopimelate-D-alanine in the cytosol. UDP-N-acetylmuramate:L-alanyl-gamma-D-glutamyl-meso-diaminopimelate-D-alanine ligase, encoded by WP_061496459.1.
- H2O + UDP-N-acetylmuramoyl-L-alanyl-D-gamma-glutamyl-meso-2,6-diaminopimelate-D-alanine => D-Alanine + UDP-N-acetylmuramoyl-L-alanyl-D-gamma-glutamyl-meso-2,6-diaminopimelate in the cytosol. UDP-N-acetylmuramoyl-L-alanyl-D-gamma-glutamyl-meso-2,6-diaminopimelate-D-alanine L,D-carboxypeptidase, encoded by WP_082793439.1.
- N-Acetyl-D-glucosamine(anhydrous)N-Acetylmuramic acid [periplasm] + H+ [periplasm] => N-Acetyl-D-glucosamine(anhydrous)N-Acetylmuramic acid [cytosol] + H+ [cytosol]. GlcNAc-anhMurNAc transport in via proton symport (periplasm), encoded by WP_061499314.1.
- N-Acetyl-D-glucosamine(anhydrous)N-Acetylmuramic acid + H2O => N-Acetyl-D-glucosamine + 1,6-anhydrous-N-Acetylmuramate in the cytosol. N-Acetyl-D-glucosamine(anhydrous)N-Acetylmuramyl beta -1,4-N-acetylglucosaminidase, encoded by WP_061496185.1.
- N-Acetyl-D-glucosamine + ATP => N-Acetyl-D-glucosamine 6-phosphate + ADP + H+ in the cytosol. N-acetylglucosamine kinase (EC 2.7.1.59), no gene assigned.
- 1,6-anhydrous-N-Acetylmuramate + ATP + H2O => N-acetylmuramate 6-phosphate + ADP + H+ in the cytosol. 1,6-anhydrous-N-Acetylmuramate kinase, encoded by WP_061500153.1.
- N-Acetyl-D-glucosamine(anhydrous)N-Acetylmuramyl-tetrapeptide [periplasm] + H+ [periplasm] => N-Acetyl-D-glucosamine(anhydrous)N-Acetylmuramyl-tetrapeptide [cytosol] + H+ [cytosol]. GlcNAc-anhMurNAc tetrapeptide transport in via proton symport (periplasm), encoded by WP_061499314.1.
- N-Acetyl-D-glucosamine(anhydrous)N-Acetylmuramyl-tetrapeptide + H2O => L-alanine-D-glutamate-meso-2,6-diaminoheptanedioate-D-alanine + N-Acetyl-D-glucosamine(anhydrous)N-Acetylmuramic acid in the cytosol. N-Acetyl-D-glucosamine(anhydrous)N-Acetylmuramyl-tetrapeptide amidase, encoded by WP_061498024.1.
- N-Acetyl-D-glucosamine(anhydrous)N-Acetylmuramyl-tetrapeptide + H2O => D-Alanine + N-Acetyl-D-glucosamine(anhydrous)N-Acetylmuramyl-tripeptide in the cytosol. N-Acetyl-D-glucosamine(anhydrous)N-Acetylmuramyl-tetrapeptide L,D-carboxypeptidase, encoded by WP_082793439.1.
- N-Acetyl-D-glucosamine(anhydrous)N-Acetylmuramyl-tripeptide + H2O => L-alanine-D-glutamate-meso-2,6-diaminoheptanedioate + N-Acetyl-D-glucosamine(anhydrous)N-Acetylmuramic acid in the cytosol. N-Acetyl-D-glucosamine(anhydrous)N-Acetylmuramyl-tripeptide amidase, encoded by WP_061498024.1.
- N-Acetyl-D-glucosamine(anhydrous)N-Acetylmuramyl-tripeptide + H2O => N-Acetyl-D-glucosamine + 1,6-anhydrous-N-Acetylmuramyl-tripeptide in the cytosol. N-Acetyl-D-glucosamine(anhydrous)N-Acetylmuramyl-tripeptide beta -1,4-N-acetylglucosaminidase, encoded by WP_061496185.1.
- 1,6-anhydrous-N-Acetylmuramyl-tripeptide + H2O => L-alanine-D-glutamate-meso-2,6-diaminoheptanedioate + 1,6-anhydrous-N-Acetylmuramate in the cytosol. Anhydrous-N-Acetylmuramyl-tripeptide amidase, encoded by WP_061498024.1.
- N-Acetyl-D-glucosamine(anhydrous)N-Acetylmuramyl-tetrapeptide + H2O => N-Acetyl-D-glucosamine + 1,6-anhydrous-N-Acetylmuramyl-tetrapeptide in the cytosol. N-Acetyl-D-glucosamine(anhydrous)N-Acetylmuramyl-tetrapeptide beta -1,4-N-acetylglucosaminidase, encoded by WP_061496185.1.
- 1,6-anhydrous-N-Acetylmuramyl-tetrapeptide + H2O => L-alanine-D-glutamate-meso-2,6-diaminoheptanedioate-D-alanine + 1,6-anhydrous-N-Acetylmuramate in the cytosol. Anhydrous-N-Acetylmuramyl-tetrapeptide amidase, encoded by WP_061498024.1.
- 1,6-anhydrous-N-Acetylmuramyl-tetrapeptide + H2O => D-Alanine + 1,6-anhydrous-N-Acetylmuramyl-tripeptide in the cytosol. Anhydrous-N-Acetylmuramyl-tetrapeptide L,D-carboxypeptidase, encoded by WP_082793439.1.
- H2O + Two disacharide linked murein units, tetrapeptide corsslinked tetrapeptide (A2pm->D-ala) (middle of chain) => Two linked disacharide tetrapeptide murein units (uncrosslinked, middle of chain) in the periplasm. Murein D,D-endopeptidase (murein4px4p) (periplasm), encoded by WP_061494980.1 or WP_061498470.1.
- Two linked disacharide tetrapeptide murein units (uncrosslinked, middle of chain) => 2 N-Acetyl-D-glucosamine(anhydrous)N-Acetylmuramyl-tetrapeptide in the periplasm. Murein lytic transglycosylase (murein4p4p) (periplasm), encoded by WP_061495046.1 or WP_061495681.1 or WP_061495739.1 or WP_061500268.1 or WP_082792977.1 or WP_082793498.1.
- H2O + Two disacharide linked murein units, pentapeptide corsslinked tripeptide (A2pm->A2pm) (middle of chain) => Two linked disacharide pentapeptide and tripeptide murein units (uncrosslinked, middle of chain) in the periplasm. Murein L,D-endopeptidase (murein5px3p) (periplasm), encoded by WP_061496232.1 or WP_061497706.1 or WP_061497708.1 or WP_061503840.1 or WP_061503960.1 or WP_082793552.1.
- Two linked disacharide tetrapeptide and tripeptide murein units (uncrosslinked, middle of chain) => N-Acetyl-D-glucosamine(anhydrous)N-Acetylmuramyl-tripeptide + N-Acetyl-D-glucosamine(anhydrous)N-Acetylmuramyl-tetrapeptide in the periplasm. Murein lytic transglycosylase (murein4p3p) (periplasm), encoded by WP_061495046.1 or WP_061495681.1 or WP_061495739.1 or WP_061500268.1 or WP_082792977.1 or WP_082793498.1.
- N-Acetyl-D-glucosamine(anhydrous)N-Acetylmuramyl-tripeptide + H2O => L-alanine-D-glutamate-meso-2,6-diaminoheptanedioate + N-Acetyl-D-glucosamine(anhydrous)N-Acetylmuramic acid in the periplasm. N-Acetyl-D-glucosamine(anhydrous)N-Acetylmuramyl-tripeptide amidase (periplasm), encoded by WP_061495803.1.
- ATP [cytosol] + H2O [cytosol] + L-alanine-D-glutamate-meso-2,6-diaminoheptanedioate [periplasm] => L-alanine-D-glutamate-meso-2,6-diaminoheptanedioate [cytosol] + ADP [cytosol] + H+ [cytosol] + Phosphate [cytosol]. Tripeptide (LalaDgluMdap) transport via ABC system (periplasm), no gene assigned.
- N-Acetyl-D-glucosamine(anhydrous)N-Acetylmuramyl-tripeptide [periplasm] + H+ [periplasm] => N-Acetyl-D-glucosamine(anhydrous)N-Acetylmuramyl-tripeptide [cytosol] + H+ [cytosol]. GlcNAc-anhMurNAc tripeptide transport in via proton symport (periplasm), encoded by WP_061499314.1.
- Two linked disacharide tripeptide murein units (uncrosslinked, middle of chain) => 2 N-Acetyl-D-glucosamine(anhydrous)N-Acetylmuramyl-tripeptide in the periplasm. Murein lytic transglycosylase (murein3p3p) (periplasm), encoded by WP_061495046.1 or WP_061495681.1 or WP_061495739.1 or WP_061500268.1 or WP_082792977.1 or WP_082793498.1.